Organism: Serinicoccus chungangensis. Proteins placed by automatic annotation (unreviewed entries).

Sub-pathway: GMP from XMP (L-Gln route)
Step 1 of 1: GMP synthase (glutamine-hydrolyzing) (EC 6.3.5.2). Genes: guaA (AVL62_06630, A0A0W8IH11)
  XMP + L-glutamine + ATP + H2O = GMP + L-glutamate + AMP + diphosphate + 2 H(+) [RHEA:11680]

Pathway: GMP biosynthesis (purine metabolism) in Serinicoccus chungangensis.
